Pathway: Protein export - Billgrantia antri
KEGG pathway hsv03060
Organism: Billgrantia antri (Prokaryotes > Bacteria > other Gammaproteobacteria > Billgrantia)
Derived from the reference map by orthology, which does not show that the pathway is active here.
Class: Genetic Information Processing > Folding, sorting and degradation

The protein export is the active transport of proteins from the cytoplasm to the exterior of the cell, or to the periplasmic compartment in Gram-negative bacteria. The sec dependent pathway is the general protein export system that transports newly synthesized proteins into or across the cell membrane. The translocation channel is formed from a conserved trimeric membrane protein complex, called the Sec61/SecY complex. The twin-arginine translocation (Tat) pathway is another protein transport system that transports folded proteins in bacteria, archaea, and chloroplasts. Many Tat systems comprise three functionally different membrane proteins, TatA, TatB, and TatC, but TatA and TatE seem to have overlapping functions, with TatA having by far the more important role.

[Genes]
- secY (HNO53_18555): preprotein translocase subunit SecY [K03076]
- secE (HNO53_18720): preprotein translocase subunit SecE [K03073]
- secG (HNO53_19980): preprotein translocase subunit SecG [K03075]
- secD (HNO53_17940): protein translocase subunit SecD [K03072]
- secF (HNO53_17945): protein translocase subunit SecF [K03074]
- yajC (HNO53_17935): preprotein translocase subunit YajC [K03210]
- yidC (HNO53_21445): membrane protein insertase YidC [K03217]
- secA (HNO53_08145): preprotein translocase subunit SecA [K03070; EC 7.4.2.8]
- secB (HNO53_00155): protein-export chaperone SecB [K03071]
- ffh (HNO53_02125): signal recognition particle protein [K03106; EC 3.6.5.4]
- ffs (HNO53_07885): signal recognition particle sRNA small type [K01983]
- ftsY (HNO53_02235): signal recognition particle-docking protein FtsY [K03110]
- HNO53_12340: ArsA family ATPase [K01551; EC 7.3.2.7, 7.3.-.-]
- tatA (HNO53_02555): Sec-independent protein translocase subunit TatA [K03116]
- tatB (HNO53_02550): twin-arginine translocase subunit TatB [K03117]
- tatC (HNO53_02545): twin-arginine translocase subunit TatC [K03118]
- lepB (HNO53_08545): signal peptidase I [K03100; EC 3.4.21.89]
- HNO53_05440: signal peptidase II [K03101; EC 3.4.23.36]
- HNO53_05500: lipoprotein signal peptidase [K03101; EC 3.4.23.36]
- lspA (HNO53_18370): signal peptidase II [K03101; EC 3.4.23.36]
